Organism: Podilymbus podiceps. Proteins placed by automatic annotation (unreviewed entries).

Sub-pathway: (S)-3-hydroxy-3-methylglutaryl-CoA from 3-isovaleryl-CoA
Step 1 of 3: isovaleryl-CoA dehydrogenase (EC 1.3.8.4); short-chain acyl-CoA dehydrogenase (EC 1.3.8.1). Genes: Ivd (PODPOD_R03012, A0A7L0T379)
  3-methylbutanoyl-CoA + oxidized [electron-transfer flavoprotein] + H(+) = 3-methylbut-2-enoyl-CoA + reduced [electron-transfer flavoprotein] [RHEA:12276]
  pentanoyl-CoA + oxidized [electron-transfer flavoprotein] + H(+) = (2E)-pentenoyl-CoA + reduced [electron-transfer flavoprotein] [RHEA:43456]
  butanoyl-CoA + oxidized [electron-transfer flavoprotein] + H(+) = (2E)-butenoyl-CoA + reduced [electron-transfer flavoprotein] [RHEA:24004]
  hexanoyl-CoA + oxidized [electron-transfer flavoprotein] + H(+) = (2E)-hexenoyl-CoA + reduced [electron-transfer flavoprotein] [RHEA:43464]
Step 2 of 3: methylcrotonoyl-CoA carboxylase (EC 6.4.1.4). Genes: Mccc2_0 (PODPOD_R10004, A0A7L0TCE8), Mccc2_1 (PODPOD_R02792, A0A7L0TI47)
  3-methylbut-2-enoyl-CoA + hydrogencarbonate + ATP = 3-methyl-(2E)-glutaconyl-CoA + ADP + phosphate + H(+) [RHEA:13589]

Pathway: L-leucine degradation (amino-acid degradation) in Podilymbus podiceps.
